One subsystem of EMBL GEMs Dickeya paradisiaca NCPPB 2511, a genome-scale metabolic model of Dickeya paradisiaca NCPPB 2511: 10 reactions and 2 genes.
The model file names no subsystems; reactions are grouped by the subsystem or pathway that their identifiers have in BiGG, VMH, KEGG or MetaCyc, so a group may be only a fragment of its pathway.

- (R)-3-Hydroxydecanoyl-[acyl-carrier protein] + CoA <-> Acyl carrier protein + (R)-Hydroxydecanoyl-CoA in the cytosol. 3 Hydroxyacyl ACPCoA Transacylase, encoded by WP_015853987.1.
- (R)-3-Hydroxydodecanoyl-[acyl-carrier protein] + CoA <-> Acyl carrier protein + (R)-3-Hydroxydodecanoyl-CoA in the cytosol. 3 Hydroxyacyl ACPCoA Transacylase, encoded by WP_015853987.1.
- (R)-3-Hydroxytetradecanoyl-[acyl-carrier protein] + CoA <-> Acyl carrier protein + (R)-3-hydroxytetradecanoyl-coa in the cytosol. 3 Hydroxyacyl ACPCoA Transacylase, encoded by WP_015853987.1.
- (R)-3-Hydroxyhexanoyl-[acyl-carrier protein] + CoA <-> Acyl carrier protein + (R)-Hydroxyhexanoyl-CoA in the cytosol. 3 Hydroxyacyl ACPCoA Transacylase, encoded by WP_015853987.1.
- (R)-3-Hydroxyoctanoyl-[acyl-carrier protein] + CoA <-> Acyl carrier protein + (R)-Hydroxyoctanoyl-CoA in the cytosol. 3 Hydroxyacyl ACPCoA Transacylase, encoded by WP_015853987.1.
- 3-Oxooctanoyl-CoA + H+ + NADPH <-> NADP+ + (R)-Hydroxyoctanoyl-CoA in the cytosol. 3R  3 Hydroxyacyl CoANADP oxidoreductase (EC 1.1.1.36), encoded by WP_012764893.1.
- 3-Oxohexanoyl-CoA + H+ + NADPH <-> NADP+ + (R)-Hydroxyhexanoyl-CoA in the cytosol. 3R  3 Hydroxyacyl CoANADP oxidoreductase (EC 1.1.1.36), encoded by WP_012764893.1.
- 3-Oxotetradecanoyl-CoA + H+ + NADPH <-> NADP+ + (R)-3-hydroxytetradecanoyl-coa in the cytosol. 3R  3 Hydroxyacyl CoANADP oxidoreductase (EC 1.1.1.36), encoded by WP_012764893.1.
- 3-Oxododecanoyl-CoA + H+ + NADPH <-> NADP+ + (R)-3-Hydroxydodecanoyl-CoA in the cytosol. R  Hydroxyacyl CoANADP oxidoreductase, encoded by WP_012764893.1.
- 3-Oxodecanoyl-CoA + H+ + NADPH <-> NADP+ + (R)-Hydroxydecanoyl-CoA in the cytosol. 3R  3 Hydroxyacyl CoANADP oxidoreductase (EC 1.1.1.36), encoded by WP_012764893.1.

Subsystem: PHAs Metabolism